# Oxidative phosphorylation - Citrobacter koseri
KEGG pathway cko00190
Organism: Citrobacter koseri (Prokaryotes > Bacteria > Enterobacteria > Citrobacter)
Projected from a reference pathway through KEGG orthologs, so not all of it need apply to this organism.
Class: Metabolism > Energy metabolism

Reactions:
  Succinate + Quinone => Fumarate + Hydroquinone. Quinone + Succinate <=> Hydroquinone + Fumarate (R02164, EC 1.3.5.1). Catalysed by succinate dehydrogenase flavoprotein subunit: CKO_02436; succinate dehydrogenase iron-sulfur subunit: CKO_02435; succinate dehydrogenase cytochrome b subunit: CKO_02438; succinate dehydrogenase membrane anchor subunit: CKO_02437; succinate dehydrogenase flavoprotein subunit: CKO_03678; succinate dehydrogenase iron-sulfur subunit: CKO_03679; succinate dehydrogenase subunit C: CKO_03680; succinate dehydrogenase subunit D: CKO_03681.
  Ubiquinone + NADH + H+ => Ubiquinol + NAD+. Ubiquinone + NADH + H+ + 4 H+ <=> Ubiquinol + NAD+ + 4 H+ (R11945, EC 7.1.1.2). Catalysed by NADH-quinone oxidoreductase subunit A: CKO_00508; NADH-quinone oxidoreductase subunit B: CKO_00509; NADH-quinone oxidoreductase subunit E: CKO_00511; NADH-quinone oxidoreductase subunit F: CKO_00512; NADH-quinone oxidoreductase subunit G: CKO_00513; NADH-quinone oxidoreductase subunit H: CKO_00514; NADH-quinone oxidoreductase subunit I: CKO_00515; NADH-quinone oxidoreductase subunit J: CKO_00516; NADH-quinone oxidoreductase subunit K: CKO_00517; NADH-quinone oxidoreductase subunit L: CKO_00518; NADH-quinone oxidoreductase subunit M: CKO_00519; NADH-quinone oxidoreductase subunit N: CKO_00520; NADH-quinone oxidoreductase subunit C/D: CKO_00510.

Other genes on the map:
  CKO_01946: hypothetical protein [K03885; EC 1.6.5.9]
  CKO_04950: hypothetical protein [K03885; EC 1.6.5.9]
  CKO_01263: hypothetical protein [K00411; EC 7.1.1.8]
  CKO_01262: hypothetical protein [K00412]
  CKO_01261: hypothetical protein [K00413]
  CKO_02733: hypothetical protein [K02257; EC 2.5.1.141]
  CKO_02732: hypothetical protein [K02300]
  CKO_02731: hypothetical protein [K02299]
  CKO_02730: hypothetical protein [K02298; EC 7.1.1.3]
  CKO_02729: hypothetical protein [K02297; EC 7.1.1.3]
  CKO_01227: hypothetical protein [K00425; EC 7.1.1.7]
  CKO_02410: hypothetical protein [K00425; EC 7.1.1.7]
  CKO_01228: hypothetical protein [K00426; EC 7.1.1.7]
  CKO_02409: hypothetical protein [K00426; EC 7.1.1.7]
  CKO_02408: hypothetical protein [K00424; EC 7.1.1.7]
  CKO_00073: hypothetical protein [K02111; EC 7.1.2.2, 7.2.2.1]
  CKO_00070: hypothetical protein [K02112; EC 7.1.2.2, 7.2.2.1]
  CKO_00071: hypothetical protein [K02115]
  CKO_00075: hypothetical protein [K02113]
  CKO_00069: hypothetical protein [K02114]
  CKO_00078: hypothetical protein [K02108]
  CKO_00076: hypothetical protein [K02109]
  CKO_00077: hypothetical protein [K02110]
  CKO_03604: hypothetical protein [K01507; EC 3.6.1.1]
  CKO_01458: hypothetical protein [K15986; EC 3.6.1.1]
  CKO_00287: hypothetical protein [K00937; EC 2.7.4.1]

Compounds on the reference map, across all species:
H2O; ATP; NAD+; NADH; Oxygen; ADP; Orthophosphate; Diphosphate; Succinate; H+; Fumarate; Triphosphate

Modules complete in this genome:
  Fumarate reductase, prokaryotes (M00150)
  Cytochrome bd ubiquinol oxidase (M00153)
  NADH:quinone oxidoreductase, prokaryotes (M00144)
  Succinate dehydrogenase, prokaryotes (M00149)
  Cytochrome bc1 complex respiratory unit (M00151)
  Cytochrome o ubiquinol oxidase (M00417)
  F-type ATPase, prokaryotes and chloroplasts (M00157)
